One subsystem of Path2Models BMID000000141475, a genome-scale metabolic model of Rhizobium leguminosarum bv. viciae (strain 3841): 4 reactions and 3 genes.
The model assigns no subsystems; reactions are grouped by the KEGG pathway of their KEGG reaction, so a group may be only a fragment of its pathway. Arrows are two-way because the pipeline did not curate directions.

1. MNXR60522_i, EC 3.2.1.76
   H2O + MNXM9320 <-> α-L-iduronate + MNXM7898  (intracellular)
   Genes: RL_RS28810 [pRL100282]
   KEGG R07822

2. MNXR60521_i, EC 3.2.1.76
   H2O + MNXM9323 <-> α-L-iduronate + MNXM9281  (intracellular)
   Genes: RL_RS28810 [pRL100282]
   KEGG R07813

3. R07809_c, EC 3.2.1.52
   H2O + MNXM9280 <-> N-acetyl-D-galactosamine + MNXM9325  (intracellular)
   Genes: RL_RS21765 [RL4222] or RL_RS32345 [pRL110511]
   KEGG R07809

4. R07810_c, EC 3.2.1.52
   H2O + MNXM7904 <-> N-acetyl-D-galactosamine + MNXM9325  (intracellular)
   Genes: RL_RS21765 [RL4222] or RL_RS32345 [pRL110511]
   KEGG R07810

Genes: RL_RS28810, RL_RS21765, RL_RS32345

Subsystem: Glycosaminoglycan degradation